PRPP biosynthesis I

Organism: Nicotiana attenuata
Source: Plant Reactome R-NAT-1119278

Inferred computationally, by protein orthology, from the curated rice pathway; names of forms and residue numbers follow that pathway's proteins.

Part of: Nucleotide metabolism

Steps:

Step 1: ribose-phosphate diphosphokinase
Equation: ATP + R5P -> AMP + PRPP
Takes place in: cytosol
Enzyme or catalyst: ribose phosphate diphosphokinase, ribose phosphate diphosphokinase activity (EC 2.7.6.1)
Where:
  R5P = D-ribofuranose 5-phosphate(2-)
  PRPP = 5-O-phosphonato-alpha-D-ribofuranosyl diphosphate(5-)
  ribose phosphate diphosphokinase = any of PRS5_1, Homologues of phosphoribosyl transferase (LOC_OS02G48390.1)
  Homologues of phosphoribosyl transferase (LOC_OS02G48390.1) = any of PRS4_1, PRS4_0

Genes (3): PRS4_0, PRS4_1, PRS5_1